# LDLRAD3
Organism: Homo sapiens
Evidence: text mining, prediction, high-throughput screens or automatic expansion of pathway diagrams; not curated as such by hand
Identifier: Q86YD5
Protein name: Low-density lipoprotein receptor class A domain-containing protein 3

Text-mined or predicted regulation:
1. Transcription factors without a cited paper, each regulates transcription of LDLRAD3: ATF1, ATF7, BACH1, CREB3, CREM, GATA1, GFI1B, HMBOX1, IKZF1, IRF9, JUNB, MAFB, MAFG, MEIS2, MYOD1, NFE2, NFE2L1, PBX2, PDX1, PKNOX1, SIX2, SMAD1, SMAD4, TEAD2, TEAD4, ZNF24, ZNF589, ZNF644 [ReMap, DoRothEA confidence D]; CEBPA, CTCF, EGR1, ESR1, FOS, FOXA1, GATA2, GATA3, SOX2, STAT1, TAL1, TFAP2C [PAZAR, DoRothEA confidence D]; MITF [PAZAR, ReMap, DoRothEA confidence B]; POU5F1 [JASPAR, ReMap, DoRothEA confidence C]